Aminoacyl-tRNA biosynthesis - Pseudomonas eucalypticola
KEGG pathway pez00970
Organism: Pseudomonas eucalypticola (Prokaryotes > Bacteria > other Gammaproteobacteria > Pseudomonas)
The steps and any description are KEGG's general ones. This genome's genes are matched to them by orthology.
Class: Genetic Information Processing > Translation

Reactions
  L-Tyrosine => L-Tyrosyl-tRNA(Tyr). ATP + L-Tyrosine + tRNA(Tyr) <=> AMP + Diphosphate + L-Tyrosyl-tRNA(Tyr) (R02918, EC 6.1.1.1). Catalysed by tyrosyl-tRNA synthetase: HWQ56_26020.
  L-Alanine => L-Alanyl-tRNA. ATP + L-Alanine + tRNA(Ala) <=> AMP + Diphosphate + L-Alanyl-tRNA (R03038, EC 6.1.1.7). Catalysed by alanyl-tRNA synthetase: alaS (HWQ56_07125).
  L-Arginine => L-Arginyl-tRNA(Arg). ATP + L-Arginine + tRNA(Arg) <=> AMP + Diphosphate + L-Arginyl-tRNA(Arg) (R03646, EC 6.1.1.19). Catalysed by arginyl-tRNA synthetase: argS (HWQ56_02295).
  L-Asparaginyl-tRNA(Asn) => L-Aspartyl-tRNA(Asn). L-Asparaginyl-tRNA(Asn) + L-Glutamate + Orthophosphate + ADP <=> L-Aspartyl-tRNA(Asn) + L-Glutamine + ATP + H2O (R04212, EC 6.3.5.6). Catalysed by aspartyl-tRNA(Asn)/glutamyl-tRNA(Gln) amidotransferase subunit A: gatA (HWQ56_24340); aspartyl-tRNA(Asn)/glutamyl-tRNA(Gln) amidotransferase subunit B: gatB (HWQ56_24345); aspartyl-tRNA(Asn)/glutamyl-tRNA(Gln) amidotransferase subunit C: gatC (HWQ56_24335).
  L-Cysteine => L-Cysteinyl-tRNA(Cys). ATP + L-Cysteine + tRNA(Cys) <=> AMP + Diphosphate + L-Cysteinyl-tRNA(Cys) (R03650, EC 6.1.1.16). Catalysed by cysteinyl-tRNA synthetase: HWQ56_20315.
  L-Glutamine => Glutaminyl-tRNA. ATP + L-Glutamine + tRNA(Gln) <=> AMP + Diphosphate + Glutaminyl-tRNA (R03652, EC 6.1.1.18). Catalysed by glutaminyl-tRNA synthetase: HWQ56_20320.
  Glutaminyl-tRNA => L-Glutamyl-tRNA(Gln). Glutaminyl-tRNA + L-Glutamate + Orthophosphate + ADP <=> L-Glutamyl-tRNA(Gln) + L-Glutamine + ATP + H2O (R03905, EC 6.3.5.7). Catalysed by aspartyl-tRNA(Asn)/glutamyl-tRNA(Gln) amidotransferase subunit A: gatA; aspartyl-tRNA(Asn)/glutamyl-tRNA(Gln) amidotransferase subunit B: gatB; aspartyl-tRNA(Asn)/glutamyl-tRNA(Gln) amidotransferase subunit C: gatC.
  Glycine => Glycyl-tRNA(Gly). ATP + Glycine + tRNA(Gly) <=> AMP + Diphosphate + Glycyl-tRNA(Gly) (R03654, EC 6.1.1.14). Catalysed by glycyl-tRNA synthetase alpha chain: glyQ (HWQ56_00070); glycyl-tRNA synthetase beta chain: HWQ56_00065.
  L-Histidine => L-Histidyl-tRNA(His). ATP + L-Histidine + tRNA(His) <=> AMP + Diphosphate + L-Histidyl-tRNA(His) (R03655, EC 6.1.1.21). Catalysed by histidyl-tRNA synthetase: hisS (HWQ56_05680).
  L-Isoleucine => L-Isoleucyl-tRNA(Ile). ATP + L-Isoleucine + tRNA(Ile) <=> AMP + Diphosphate + L-Isoleucyl-tRNA(Ile) (R03656, EC 6.1.1.5). Catalysed by isoleucyl-tRNA synthetase: ileS (HWQ56_24790).
  L-Leucine => L-Leucyl-tRNA. ATP + L-Leucine + tRNA(Leu) <=> AMP + Diphosphate + L-Leucyl-tRNA (R03657, EC 6.1.1.4). Catalysed by leucyl-tRNA synthetase: HWQ56_25350.
  L-Lysine => L-Lysyl-tRNA. ATP + L-Lysine + tRNA(Lys) <=> AMP + Diphosphate + L-Lysyl-tRNA (R03658, EC 6.1.1.6). Catalysed by lysyl-tRNA synthetase, class II: lysS (HWQ56_06170).
  L-Methionine => L-Methionyl-tRNA. ATP + L-Methionine + tRNA(Met) <=> AMP + Diphosphate + L-Methionyl-tRNA (R03659, EC 6.1.1.10). Catalysed by methionyl-tRNA synthetase: metG (HWQ56_22440).
  L-Methionyl-tRNA + 10-Formyltetrahydrofolate <=> Tetrahydrofolate + N-Formylmethionyl-tRNA (R03940, EC 2.1.2.9). Catalysed by methionyl-tRNA formyltransferase: fmt (HWQ56_00100).
  L-Phenylalanine => L-Phenylalanyl-tRNA(Phe). ATP + L-Phenylalanine + tRNA(Phe) <=> AMP + Diphosphate + L-Phenylalanyl-tRNA(Phe) (R03660, EC 6.1.1.20). Catalysed by phenylalanyl-tRNA synthetase alpha chain: pheS (HWQ56_19660); phenylalanyl-tRNA synthetase beta chain: pheT (HWQ56_19655).
  L-Proline => L-Prolyl-tRNA(Pro). ATP + L-Proline + tRNA(Pro) <=> AMP + Diphosphate + L-Prolyl-tRNA(Pro) (R03661, EC 6.1.1.15). Catalysed by prolyl-tRNA synthetase: HWQ56_21835.
  L-Serine => L-Seryl-tRNA(Ser). ATP + L-Serine + tRNA(Ser) <=> AMP + Diphosphate + L-Seryl-tRNA(Ser) (R03662, EC 6.1.1.11). Catalysed by seryl-tRNA synthetase: serS (HWQ56_09665).
  L-Threonine => L-Threonyl-tRNA(Thr). ATP + L-Threonine + tRNA(Thr) <=> AMP + Diphosphate + L-Threonyl-tRNA(Thr) (R03663, EC 6.1.1.3). Catalysed by threonyl-tRNA synthetase: thrS (HWQ56_19680).
  L-Tryptophan => L-Tryptophanyl-tRNA(Trp). ATP + L-Tryptophan + tRNA(Trp) <=> AMP + Diphosphate + L-Tryptophanyl-tRNA(Trp) (R03664, EC 6.1.1.2). Catalysed by tryptophanyl-tRNA synthetase: HWQ56_24125.
  L-Valine => L-Valyl-tRNA(Val). ATP + L-Valine + tRNA(Val) <=> AMP + Diphosphate + L-Valyl-tRNA(Val) (R03665, EC 6.1.1.9). Catalysed by valyl-tRNA synthetase: HWQ56_05185.
  L-Aspartate => L-Aspartyl-tRNA(Asp). tRNA(Asp) + L-Aspartate + ATP <=> L-Aspartyl-tRNA(Asp) + Diphosphate + AMP (R05577, EC 6.1.1.12). Catalysed by aspartyl-tRNA synthetase: aspS (HWQ56_21800).
  L-Glutamate => L-Glutamyl-tRNA(Glu). tRNA(Glu) + L-Glutamate + ATP <=> L-Glutamyl-tRNA(Glu) + Diphosphate + AMP (R05578, EC 6.1.1.17). Catalysed by glutamyl-tRNA synthetase: HWQ56_07525.
  L-Serine => L-Seryl-tRNA(Sec). ATP + L-Serine + tRNA(Sec) <=> AMP + Diphosphate + L-Seryl-tRNA(Sec) (R08218, EC 6.1.1.11). Catalysed by seryl-tRNA synthetase: serS.
  L-Seryl-tRNA(Sec) => L-Selenocysteinyl-tRNA(Sec). L-Seryl-tRNA(Sec) + Selenophosphoric acid <=> L-Selenocysteinyl-tRNA(Sec) + Orthophosphate (R08219, EC 2.9.1.1). Catalysed by L-seryl-tRNA(Ser) seleniumtransferase: HWQ56_13290.

Other genes on the map
  HWQ56_00600: tRNA-Ala [K14218]
  HWQ56_03525: tRNA-Ala [K14218]
  HWQ56_04070: tRNA-Ala [K14218]
  HWQ56_04365: tRNA-Ala [K14218]
  HWQ56_07205: tRNA-Ala [K14218]
  HWQ56_07530: tRNA-Ala [K14218]
  HWQ56_07540: tRNA-Ala [K14218]
  HWQ56_07550: tRNA-Ala [K14218]
  HWQ56_16085: tRNA-Ala [K14218]
  HWQ56_19190: tRNA-Ala [K14218]
  HWQ56_26005: tRNA-Ala [K14218]
  HWQ56_00935: tRNA-Arg [K14219]
  HWQ56_07145: tRNA-Arg [K14219]
  HWQ56_07150: tRNA-Arg [K14219]
  HWQ56_07155: tRNA-Arg [K14219]
  HWQ56_07190: tRNA-Arg [K14219]
  HWQ56_20265: tRNA-Arg [K14219]
  HWQ56_19420: tRNA-Asn [K14220]
  HWQ56_20460: tRNA-Asn [K14220]
  HWQ56_24695: tRNA-Asn [K14220]
  HWQ56_07675: tRNA-Asp [K14221]
  HWQ56_07680: tRNA-Asp [K14221]
  HWQ56_22290: tRNA-Asp [K14221]
  HWQ56_22300: tRNA-Asp [K14221]
  HWQ56_17590: tRNA-Cys [K14222]
  HWQ56_04515: tRNA-Gln [K14223]
  HWQ56_08235: tRNA-Gln [K14223]
  HWQ56_07535: tRNA-Glu [K14224]
  HWQ56_07545: tRNA-Glu [K14224]
  HWQ56_07555: tRNA-Glu [K14224]
  HWQ56_20905: tRNA-Glu [K14224]
  HWQ56_20915: tRNA-Glu [K14224]
  HWQ56_17595: tRNA-Gly [K14225]
  HWQ56_20895: tRNA-Gly [K14225]
  HWQ56_20900: tRNA-Gly [K14225]
  HWQ56_20910: tRNA-Gly [K14225]
  HWQ56_23430: tRNA-Gly [K14225]
  HWQ56_25970: tRNA-Gly [K14225]
  HWQ56_20250: tRNA-His [K14226]
  HWQ56_20260: tRNA-His [K14226]
  HWQ56_00595: tRNA-Ile [K14227]
  HWQ56_03520: tRNA-Ile [K14227]
  HWQ56_04065: tRNA-Ile [K14227]
  HWQ56_04360: tRNA-Ile [K14227]
  HWQ56_07200: tRNA-Ile [K14227]
  HWQ56_16090: tRNA-Ile [K14227]
  HWQ56_19195: tRNA-Ile [K14227]
  HWQ56_26010: tRNA-Ile [K14227]
  HWQ56_02820: tRNA-Leu [K14228]
  HWQ56_02825: tRNA-Leu [K14228]
  HWQ56_03840: tRNA-Leu [K14228]
  HWQ56_05565: tRNA-Leu [K14228]
  HWQ56_17585: tRNA-Leu [K14228]
  HWQ56_20255: tRNA-Leu [K14228]
  HWQ56_21730: tRNA-Lys [K14229]
  HWQ56_24685: tRNA-Lys [K14229]
  HWQ56_03845: tRNA-Met [K14230]
  HWQ56_04465: tRNA-Met [K14230]
  HWQ56_21850: tRNA-Met [K14230]
  HWQ56_21855: tRNA-Met [K14230]
  HWQ56_26270: tRNA-Ile [K14230]
  HWQ56_01900: tRNA-Phe [K14231]
  HWQ56_25550: tRNA-Phe [K14231]
  HWQ56_09310: tRNA-Pro [K14232]
  HWQ56_19640: tRNA-Pro [K14232]
  HWQ56_24680: tRNA-Pro [K14232]
  HWQ56_24690: tRNA-Pro [K14232]
  HWQ56_07140: tRNA-Ser [K14233]
  HWQ56_09715: tRNA-Ser [K14233]
  HWQ56_21080: tRNA-Ser [K14233]
  HWQ56_23085: tRNA-Ser [K14233]
  HWQ56_01845: tRNA-Thr [K14234]
  HWQ56_24605: tRNA-Thr [K14234]
  HWQ56_25965: tRNA-Thr [K14234]
  HWQ56_25960: tRNA-Trp [K14235]
  HWQ56_25975: tRNA-Tyr [K14236]
  HWQ56_07670: tRNA-Val [K14237]
  HWQ56_19785: tRNA-Val [K14237]
  HWQ56_22295: tRNA-Val [K14237]
  HWQ56_22305: tRNA-Val [K14237]
  HWQ56_22715: tRNA-Val [K14237]
  HWQ56_13300: tRNA-Sec [K14238]
